Iron-sulfur cluster biosynthesis in Vibrio aquimaris

Class: Cofactor biosynthesis. Proteins placed by automatic annotation (unreviewed entries).

Member: cysteine desulfurase (EC 2.8.1.7). Genes: iscS (FIV01_02840, A0A5P9CGQ0)
  (sulfur carrier)-H + L-cysteine = (sulfur carrier)-SH + L-alanine [RHEA:43892]
